Arginine and proline metabolism - Brachybacterium ginsengisoli
KEGG pathway bgg00330
Organism: Brachybacterium ginsengisoli (Prokaryotes > Bacteria > Actinomycetota > Brachybacterium)
The steps and any description are KEGG's general ones. This genome's genes are matched to them by orthology.
Class: Metabolism > Amino acid metabolism

## Proline biosynthesis, glutamate => proline (module M00015, complete in this genome)
1. L-Glutamate => L-Glutamyl 5-phosphate. ATP + L-Glutamate <=> ADP + L-Glutamyl 5-phosphate (R00239, EC 2.7.2.11). Catalysed by glutamate 5-kinase: CFK41_07535.
2. L-Glutamyl 5-phosphate => L-Glutamate 5-semialdehyde. L-Glutamate 5-semialdehyde + Orthophosphate + NADP+ <=> L-Glutamyl 5-phosphate + NADPH + H+ (R03313, EC 1.2.1.41). Catalysed by glutamate-5-semialdehyde dehydrogenase: CFK41_07540.
3. L-Glutamate 5-semialdehyde <=> (S)-1-Pyrroline-5-carboxylate. L-Glutamate 5-semialdehyde <=> (S)-1-Pyrroline-5-carboxylate + H2O (R03314). Non-enzymatic.
4. (S)-1-Pyrroline-5-carboxylate <=> L-Proline. L-Proline + NADP+ <=> (S)-1-Pyrroline-5-carboxylate + NADPH + H+ (R01251, EC 1.5.1.2). Catalysed by pyrroline-5-carboxylate reductase: proC (CFK41_04280).

## Further reactions
  N4-Acetylaminobutanal => 4-Acetamidobutanoate. N4-Acetylaminobutanal + NAD+ + H2O <=> 4-Acetamidobutanoate + NADH + H+ (R05050, EC 1.2.1.3). Catalysed by aldehyde dehydrogenase (NAD+): CFK41_15905.
  (S)-1-Pyrroline-5-carboxylate <=> L-Proline. L-Proline + NAD+ <=> (S)-1-Pyrroline-5-carboxylate + NADH + H+ (R01248, EC 1.5.1.2). Catalysed by pyrroline-5-carboxylate reductase: proC.
  4-Guanidinobutanamide => 4-Guanidinobutanoate. 4-Guanidinobutanamide + H2O <=> 4-Guanidinobutanoate + Ammonia (R03180, EC 3.5.1.4). Catalysed by amidase: CFK41_10685.
  4-Aminobutyraldehyde => 4-Aminobutanoate. 4-Aminobutyraldehyde + NADP+ + H2O <=> 4-Aminobutanoate + NADPH + H+ (R01986, EC 1.2.1.3). Catalysed by aldehyde dehydrogenase (NAD+): CFK41_15905.
  4-Aminobutyraldehyde => 4-Aminobutanoate. 4-Aminobutyraldehyde + NAD+ + H2O <=> 4-Aminobutanoate + NADH + H+ (R02549, EC 1.2.1.3). Catalysed by aldehyde dehydrogenase (NAD+): CFK41_15905.
  Creatinine => N-Methylhydantoin. Creatinine + H2O <=> N-Methylhydantoin + Ammonia (R02922, EC 3.5.4.21). Catalysed by cytosine/creatinine deaminase: CFK41_16695.
  L-1-Pyrroline-3-hydroxy-5-carboxylate => Hydroxyproline. Hydroxyproline + NAD+ <=> L-1-Pyrroline-3-hydroxy-5-carboxylate + NADH + H+ (R03291, EC 1.5.1.2). Catalysed by pyrroline-5-carboxylate reductase: proC.
  L-1-Pyrroline-3-hydroxy-5-carboxylate => Hydroxyproline. Hydroxyproline + NADP+ <=> L-1-Pyrroline-3-hydroxy-5-carboxylate + NADPH + H+ (R03293, EC 1.5.1.2). Catalysed by pyrroline-5-carboxylate reductase: proC.
  L-erythro-4-Hydroxyglutamate => (4R)-4-Hydroxy-2-oxoglutarate. L-erythro-4-Hydroxyglutamate + 2-Oxoglutarate <=> (4R)-4-Hydroxy-2-oxoglutarate + L-Glutamate (R05052, EC 2.6.1.1). Catalysed by aspartate aminotransferase: CFK41_04470.
  L-Ornithine <=> L-Proline. L-Ornithine <=> L-Proline + Ammonia (R00671, EC 4.3.1.12). Catalysed by ornithine cyclodeaminase: CFK41_13565.
  Peptide => L-Proline. Peptide + H2O <=> L-Proline + Peptide (R00135, EC 3.4.11.5). Catalysed by proline iminopeptidase: CFK41_00665, CFK41_11070.

## Other genes on the map
  speB (CFK41_13875): agmatinase [K25365; EC 3.5.3.7, 3.5.3.10]

## Modules complete in this genome
  Proline biosynthesis, glutamate => proline (M00015)
